# Riboflavin metabolism - Pectobacterium parvum
KEGG pathway ppav00740
Organism: Pectobacterium parvum (Prokaryotes > Bacteria > Enterobacteria > Pectobacterium)
The steps and any description are KEGG's general ones. This genome's genes are matched to them by orthology.
Class: Metabolism > Metabolism of cofactors and vitamins

[Riboflavin biosynthesis, plants and bacteria, GTP => riboflavin/FMN/FAD (module M00125, complete in this genome)]
1. GTP => 2,5-Diamino-6-(5-phospho-D-ribosylamino)pyrimidin-4(3H)-one. GTP + 4 H2O <=> Formate + 2,5-Diamino-6-(5-phospho-D-ribosylamino)pyrimidin-4(3H)-one + 2 Orthophosphate (R00425, EC 3.5.4.25). Catalysed by GTP cyclohydrolase II: ribA (LOZ86_11930).
2. 2,5-Diamino-6-(5-phospho-D-ribosylamino)pyrimidin-4(3H)-one => 5-Amino-6-(5'-phosphoribosylamino)uracil. 2,5-Diamino-6-(5-phospho-D-ribosylamino)pyrimidin-4(3H)-one + H2O <=> 5-Amino-6-(5'-phosphoribosylamino)uracil + Ammonia (R03459, EC 3.5.4.26). Catalysed by diaminohydroxyphosphoribosylaminopyrimidine deaminase / 5-amino-6-(5-phosphoribosylamino)uracil reductase: ribD (LOZ86_15710).
3. 5-Amino-6-(5'-phosphoribosylamino)uracil => 5-Amino-6-(5'-phospho-D-ribitylamino)uracil. 5-Amino-6-(5'-phospho-D-ribitylamino)uracil + NADP+ <=> 5-Amino-6-(5'-phosphoribosylamino)uracil + NADPH + H+ (R03458, EC 1.1.1.193). Catalysed by diaminohydroxyphosphoribosylaminopyrimidine deaminase / 5-amino-6-(5-phosphoribosylamino)uracil reductase: ribD.
4. 5-Amino-6-(5'-phospho-D-ribitylamino)uracil => 5-Amino-6-(1-D-ribitylamino)uracil. 5-Amino-6-(5'-phospho-D-ribitylamino)uracil + H2O <=> 5-Amino-6-(1-D-ribitylamino)uracil + Orthophosphate (R07280, EC 3.1.3.104). Catalysed by FMN hydrolase / 5-amino-6-(5-phospho-D-ribitylamino)uracil phosphatase: yigB (LOZ86_02425).
5. New starting compound: D-Ribulose 5-phosphate => L-3,4-Dihydroxybutan-2-one 4-phosphate. D-Ribulose 5-phosphate <=> L-3,4-Dihydroxybutan-2-one 4-phosphate + Formate (R07281, EC 4.1.99.12). Catalysed by 3,4-dihydroxy 2-butanone 4-phosphate synthase: ribB (LOZ86_05310).
6. 5-Amino-6-(1-D-ribitylamino)uracil + L-3,4-Dihydroxybutan-2-one 4-phosphate => 6,7-Dimethyl-8-(D-ribityl)lumazine. 5-Amino-6-(1-D-ribitylamino)uracil + L-3,4-Dihydroxybutan-2-one 4-phosphate <=> 6,7-Dimethyl-8-(D-ribityl)lumazine + 2 H2O + Orthophosphate (R04457, EC 2.5.1.78). Catalysed by 6,7-dimethyl-8-ribityllumazine synthase: ribE (LOZ86_15705).
7. 6,7-Dimethyl-8-(D-ribityl)lumazine => Riboflavin. 2 6,7-Dimethyl-8-(D-ribityl)lumazine <=> Riboflavin + 5-Amino-6-(1-D-ribitylamino)uracil (R00066, EC 2.5.1.9). Catalysed by riboflavin synthase: LOZ86_12040.
8. Riboflavin => FMN. ATP + Riboflavin <=> ADP + FMN (R00549, EC 2.7.1.26). Catalysed by riboflavin kinase / FMN adenylyltransferase: ribF (LOZ86_18455).
9. FMN => FAD. ATP + FMN <=> Diphosphate + FAD (R00161, EC 2.7.7.2). Catalysed by riboflavin kinase / FMN adenylyltransferase: ribF.

[Further reactions]
  FMN => Riboflavin. FMN + H2O <=> Riboflavin + Orthophosphate (R00548, EC 3.1.3.102, 3.1.3.2). Catalysed by 4-phytase / acid phosphatase: LOZ86_02330; FMN hydrolase / 5-amino-6-(5-phospho-D-ribitylamino)uracil phosphatase: yigB.
  Riboflavin => Reduced riboflavin. Reduced riboflavin + NADP+ <=> Riboflavin + NADPH + H+ (R05707, EC 1.5.1.41). Catalysed by NAD(P)H-flavin reductase: LOZ86_20140, fre (LOZ86_01855).
  FMN => Reduced FMN. Reduced FMN + NAD+ <=> FMN + NADH + H+ (R05705, EC 1.5.1.39, 1.5.1.41). Catalysed by NAD(P)H-flavin reductase: LOZ86_20140, fre; FMN reductase [NAD(P)H]: LOZ86_20040.
  Dimethylallyl phosphate + Reduced FMN => Prenylated FMNH2. Dimethylallyl phosphate + Reduced FMN <=> Prenylated FMNH2 + Orthophosphate (R11225, EC 2.5.1.129). Catalysed by flavin prenyltransferase: LOZ86_07595.
  FMN => Reduced FMN. Reduced FMN + NADP+ <=> FMN + NADPH + H+ (R05706, EC 1.5.1.39). Catalysed by FMN reductase [NAD(P)H]: LOZ86_20040.
  Riboflavin => Reduced riboflavin. Reduced riboflavin + NAD+ <=> Riboflavin + NADH + H+ (R09750, EC 1.5.1.41). Catalysed by NAD(P)H-flavin reductase: LOZ86_20140, fre.
  Dimethylallyl diphosphate => Dimethylallyl phosphate. Dimethylallyl diphosphate + H2O <=> Dimethylallyl phosphate + Orthophosphate (R12896, EC 3.6.1.-). Catalysed by ADP-ribose diphosphatase: nudF (LOZ86_20240); phosphatase NudJ: LOZ86_10505.
  Prenol => Dimethylallyl phosphate. Prenol + ATP <=> Dimethylallyl phosphate + ADP (R12897, EC 2.7.1.-). Catalysed by hydroxyethylthiazole kinase: thiM (LOZ86_14930).

[Modules complete in this genome]
  Riboflavin biosynthesis, plants and bacteria, GTP => riboflavin/FMN/FAD (M00125)
